# Cell division > meiotic recombination > meiotic double strand break processing > MRE11-RAD50-NBS1 (MRN) complex > component RAD50

Organism: Spirodela polyrhiza
Source: MapMan bin assignment (MapMan store resource 545)

Genes assigned to this bin (1):
- spipo4g0048500

Identifier: 13.3.3.1.2
Parent bin: Cell division > meiotic recombination > meiotic double strand break processing > MRE11-RAD50-NBS1 (MRN) complex
